Organism: Eragrostis curvula
Source: MapMan bin assignment (PLAZA 5.0)

Genes assigned to this bin (3):
- EJB05_07448
- EJB05_23480
- EJB05_38399

MapMan bin: Amino acid metabolism > degradation > branched-chain amino acid > branched-chain aminotransferase (BCAT)
Identifier: 4.2.7.1
Parent bin: Amino acid metabolism > degradation > branched-chain amino acid
